Non-homologous end-joining - Fusarium musae
KEGG pathway fmu03450
Organism: Fusarium musae (Eukaryotes > Fungi > Ascomycetes > Sordariomycetes)
Derived from the reference map by orthology, which does not show that the pathway is active here.
Class: Genetic Information Processing > Replication and repair

Nonhomologous end joining (NHEJ) eliminates DNA double-strand breaks (DSBs) by direct ligation. NHEJ involves binding of the KU heterodimer to double-stranded DNA ends, recruitment of DNA-PKcs (MRX complex in yeast), processing of ends, and recruitment of the DNA ligase IV (LIG4)-XRCC4 complex, which brings about ligation. A recent study shows that bacteria accomplish NHEJ using just two proteins (Ku and DNA ligase), whereas eukaryotes require many factors. NHEJ repairs DSBs at all stages of the cell cycle, bringing about the ligation of two DNA DSBs without the need for sequence homology, and so is error-prone.

## Genes
  MUS51 (J7337_004239): ATP-dependent DNA helicase II subunit 1 [K10884]
  J7337_002385: hypothetical protein [K10885]
  J7337_002790: hypothetical protein [K10777; EC 6.5.1.1]
  J7337_011614: hypothetical protein [K10777; EC 6.5.1.1]
  J7337_001490: hypothetical protein [K10866; EC 3.6.-.-]
  MUS23 (J7337_000193): Double-strand break repair protein mus-23 [K10865]
  J7337_000919: hypothetical protein [K10981; EC 2.7.7.7]
  J7337_010638: hypothetical protein [K10981; EC 2.7.7.7]
  FEN1 (J7337_009861): Elongation of fatty acids protein 2 [K04799; EC 3.1.-.-]
